2-deoxy-D-ribose 1-phosphate degradation in Aramus guarauna

Class: Carbohydrate degradation. Proteins placed by automatic annotation (unreviewed entries).

Sub-pathway: D-glyceraldehyde 3-phosphate and acetaldehyde from 2-deoxy-alpha-D-ribose 1-phosphate
Step 2 of 2: deoxyribose-phosphate aldolase (EC 4.1.2.4). Genes: Dera (ARAGUA_R01329, A0A7L1TG57)
  2-deoxy-D-ribose 5-phosphate = D-glyceraldehyde 3-phosphate + acetaldehyde [RHEA:12821]
